Gut microbiome atlas model msp_1823: Reactions with no subsystem (part 2 of 3)
Organism: unclassified Sutterella (metagenomic species pangenome msp_1823)
447 reactions.

- H2O + 3'-Ribonucleotide → Phosphate + H+ + Ribonucleoside in the cytosol. 3'-Ribonucleotide phosphohydrolase (EC 3.1.3.6), no gene assigned.
- H2O + 2',3'-Cyclic nucleotide → Nucleoside 3'-phosphate in the cytosol. Nucleoside-2',3'-cyclic-phosphate 3'-nucleotidohydrolase (EC 3.1.4.16), no gene assigned.
- H2O + Galactosylglycerol → Glycerol + Galactose in the cytosol. Galactosylglycerol galactohydrolase (EC 3.2.1.23), no gene assigned.
- H2O + N-Acetylmuramoyl-Ala ⇌ L-Alanine + N-Acetyl-D-muramoate in the cytosol. N-Acetylmuramoyl-Ala amidohydrolase (EC 3.5.1.28), no gene assigned.
- L-Alanine + GSH ⇌ Cys-Gly + 5-L-Glutamyl-L-alanine in the cytosol. g-glutamyltransferase (EC 2.3.2.2), no gene assigned.
- H2O + N-Acetylmuramoyl-Ala ⇌ L-Alanine + N-Acetylmuramate in the cytosol. N-Acetylmuramoyl-Ala amidohydrolase (EC 3.5.1.28), no gene assigned.
- H2O + 4-Methylumbelliferyl acetate → Acetate + H+ + Hymecromone in the cytosol. 4-Methylumbelliferyl-acetate acylhydrolase (EC 3.1.1.56), no gene assigned.
- Succinylbenzoyl-CoA → CoA + 1-4-Dihydroxy-2-naphthoate in the cytosol. O-Succinylbenzoyl-CoA 1,4-dihydroxy-2-naphthoate-lyase (EC 4.1.3.36), no gene assigned.
- H2O + Globoside → N-Acetyl-D-chondrosamine + Trihexosylceramide in the cytosol. Trihexosylceramide N-acetylhexosaminohydrolase (EC 3.2.1.52), no gene assigned.
- 3-Phospho-D-erythronate ⇌ H2O + Phosphoenol-4-deoxy-3-tetrulosonate in the cytosol. 3-Phospho-D-erythronate hydro-lyase (EC 4.2.1.11), no gene assigned.
- NADP + Phosphate + L-Glutamate1-semialdehyde ⇌ NADPH + L-Glutamyl 1-phosphate in the cytosol. (S)-4-Amino-5-oxopentanoate:NADP+ 5-oxidoreductase (EC 1.2.1.41), no gene assigned.
- NADH + H+ + Androstanolone → NAD + Androstan-3alpha,17beta-diol in the cytosol. Androstan-3alpha,17beta-diol:NAD+ oxidoreductase (EC 1.1.1.53), no gene assigned.
- H2O + 1-Alkenylglycerophosphocholine → H+ + Glycerophosphocholine + Alkenate in the cytosol. 1-(1-Alkenyl)-sn-glycero-3-phosphocholine acylhydrolase (EC 3.1.1.5), no gene assigned.
- H2O + ATP + Selenomethionine ⇌ Phosphate + PPi + Se-Adenosylselenomethionine in the cytosol. ATP:L-methione S-adenosyltransferase (EC 2.5.1.6), no gene assigned.
- NADPH + H+ + GDP-4-oxo-L-rhamnose → NADP + GDP-L-rhamnose in the cytosol. dTDP-6-deoxy-L-mannose:NADP+ 4-oxidoreductase (EC 1.1.1.133), no gene assigned.
- NAD + 5beta-Cholestane-3alpha,7alpha,26-triol ⇌ NADH + H+ + 3alpha,7alpha-Dihydroxy-5beta-cholestan-26-al in the cytosol. rxn03282 (EC 1.1.1.1), no gene assigned.
- H2O + NAD + 3alpha,7alpha-Dihydroxy-5beta-cholestan-26-al → NADH + 2 H+ + 3alpha,7alpha-Dihydroxy-5beta-cholestanate in the cytosol. 3alpha,7alpha-Dihydroxy-5beta-cholestan-26-al:NAD+ oxidoreductase (EC 1.2.1.3), no gene assigned.
- H2O + Se-Adenosylselenohomocysteine ⇌ Adenosine + Selenohomocysteine in the cytosol. Se-Adenosylselenohomocysteine hydrolase (EC 3.3.1.1), no gene assigned.
- ATP + NH3 + Undecaprenyl-diphospho-N-acetylmuramoyl--N-acetylglucosamine-L-ala-D-glu-meso-2-6-diaminopimeloyl-D-ala-D-ala → ADP + Phosphate + H+ + Undecaprenyl-diphospho-N-acetylmuramoyl-(N-acetylglucosamine)-L-alanyl-D-glutaminyl-meso-2,6-diaminopimeloyl-D-alanyl-D-alanine in the cytosol. Undecaprenyl-diphospho-N-acetylmuramoyl-(N-acetylglucosamine)- (EC 6.3.1.2), no gene assigned.
- H2O + GA1 → Galactose + GA2 in the cytosol. Gal-beta1->3GalNAc-beta1->4Gal-beta1->4Glc-beta1->1'Cer (EC 3.2.1.23), no gene assigned.
- H2O + GA2 → N-Acetyl-D-chondrosamine + LacCer in the cytosol. beta-D-Galactosyl-1,4-beta-D-glucosylceramide (EC 3.2.1.52), no gene assigned.
- trans-3-Chloro-2-propene-1-ol → 2 H+ + 3-Chloroallyl aldehyde in the cytosol. rxn03548 (EC 1.1.1.1), no gene assigned.
- H2O + 3-Chloroallyl aldehyde → 3 H+ + cis-3-Chloroacrylic acid in the cytosol. ADPglucose:sn-glycerol-3-phosphate 2-beta-D-glucosyltransferase (EC 1.2.1.3), no gene assigned.
- cis-3-Chloro-2-propene-1-ol → 2 H+ + 3-Chloroallyl aldehyde in the cytosol. rxn03549 (EC 1.1.1.1), no gene assigned.
- Undecaprenylphosphate + UDP-N-acetylmuramoyl-L-alanyl-D-glutamyl-L-lysyl-D-alanyl-D-alanine ⇌ UMP + N-acetylmuramoyl-L-alanyl-D-glutamyl-L-lysyl-D-alanyl-D-alanine-diphosphoundecaprenol in the cytosol. UDPMurAc(oyl-L-Ala-D-gamma-Glu-L-Lys-D-Ala-D-Ala):undecaprenyl- (EC 2.7.8.13), no gene assigned.
- UDP-N-acetylglucosamine + N-acetylmuramoyl-L-alanyl-D-glutamyl-L-lysyl-D-alanyl-D-alanine-diphosphoundecaprenol ⇌ UDP + Undecaprenyl-diphospho-N-acetylmuramoyl-(N-acetylglucosamine)-L-alanyl-D-glutamyl-L-lysyl-D-alanyl-D-alanine in the cytosol. UDP-N-acetylglucosamine-N-acetylmuramyl-(pentapeptide)pyrophosphoryl-undecaprenol N-acetylglucosamine transferase (EC 2.4.1.227), no gene assigned.
- ATP + NH3 + Undecaprenyl-diphospho-N-acetylmuramoyl-(N-acetylglucosamine)-L-alanyl-D-glutamyl-L-lysyl-D-alanyl-D-alanine → ADP + Phosphate + H+ + Undecaprenyl-diphospho-N-acetylmuramoyl-(N-acetylglucosamine)-L-alanyl-D-glutaminyl-L-lysyl-D-alanyl-D-alanine in the cytosol. Undecaprenyl-diphospho-N-acetylmuramoyl-(N-acetylglucosamine)- (EC 6.3.1.2), no gene assigned.
- NADH + 2 O2 + 2 NO → NAD + H+ + 2 Nitrate in the cytosol. nitric oxide, NAD(P)H2:oxygen oxidoreductase (EC 1.14.12.17), no gene assigned.
- 2 H+ + 2 Cytochrome c2+ + Nitrate → H2O + Nitrite + 2 Cytochrome c3+ in the cytosol. Nitrite:(acceptor) oxidoreductase (EC 1.7.99.4), no gene assigned.
- NADPH + 2 O2 + 2 NO → NADP + H+ + 2 Nitrate in the cytosol. nitric oxide, NADPH2:oxygen oxidoreductase (EC 1.14.12.17), no gene assigned.
- TPP + D-Xylulose5-phosphate ⇌ Glyceraldehyde3-phosphate + 2-(1,2-Dihydroxyethyl)-TPP in the cytosol. D-xylulose-5-phosphate:thiamin diphosphate (EC 2.2.1.1, 2.2.1.3), no gene assigned.
- TPP + Sedoheptulose7-phosphate ⇌ ribose-5-phosphate + 2-(1,2-Dihydroxyethyl)-TPP in the cytosol. D-Sedoheptulose-7-phosphate:thiamin diphosphate (EC 2.2.1.1), no gene assigned.
- NADPH + H+ + CoA-disulfide → NADP + 2 CoA in the cytosol. CoA:NADP+ oxidoreductase (EC 1.8.1.14), no gene assigned.
- Isopentenyldiphosphate + all trans Decaprenyl diphosphate → PPi + Bactoprenyl diphosphate in the cytosol. di-trans,poly-cis-decaprenyl-diphosphate:isopentenyl-diphosphate (EC 2.5.1.31), no gene assigned.
- Undecaprenyl-diphospho-N-acetylmuramoyl--N-acetylglucosamine-L-ala-D-glu-meso-2-6-diaminopimeloyl-D-ala-D-ala + two linked disacharide pentapeptide murein units (uncrosslinked, middle of chain) ⇌ Bactoprenyl diphosphate + three linked disacharide pentapeptide murein units (uncrosslinked, middle of chain) in the cytosol. murein polymerizing transglycosylase 2 (three linked units), no gene assigned.
- three linked disacharide pentapeptide murein units (uncrosslinked, middle of chain) ⇌ 2 D-Alanine + three disacharide linked murein units (pentapeptide crosslinked tetrapeptide (A2pm->D-ala) tetrapeptide corsslinked tetrapeptide (A2pm->D-ala)) (middle of chain) in the cytosol. murein crosslinking transpeptidase 1A:(A2pm->D-ala) (periplasm), no gene assigned.
- H2O + two disacharide linked murein units, pentapeptide crosslinked tetrapeptide (A2pm->D-ala) (middle of chain) ⇌ D-Alanine + two disacharide linked murein units, tetrapeptide corsslinked tetrapeptide (A2pm->D-ala) (middle of chain) in the cytosol. murein D,D-carboxypeptidase (murein5px4p) (periplasm) (EC 3.4.16.4), no gene assigned.
- H2O + three disacharide linked murein units (pentapeptide crosslinked tetrapeptide (A2pm->D-ala) tetrapeptide corsslinked tetrapeptide (A2pm->D-ala)) (middle of chain) ⇌ D-Alanine + three disacharide linked murein units (tetrapeptide crosslinked tetrapeptide (A2pm->D-ala) & tetrapeptide corsslinked tetrapeptide (A2pm->D-ala)) (middle of chain) in the cytosol. murein D,D-carboxypeptidase (murein5px4px4p) (periplasm) (EC 3.4.16.4), no gene assigned.
- H2O + two linked disacharide pentapeptide murein units (uncrosslinked, middle of chain) ⇌ D-Alanine + two linked disacharide pentapeptide and tetrapeptide murein units (uncrosslinked, middle of chain) in the cytosol. murein D,D-carboxypeptidase (murein5p5p) (periplasm) (EC 3.4.16.4), no gene assigned.
- H2O + two linked disacharide pentapeptide and tetrapeptide murein units (uncrosslinked, middle of chain) ⇌ D-Alanine + two linked disacharide tetrapeptide murein units (uncrosslinked, middle of chain) in the cytosol. murein D,D-carboxypeptidase (murein5p4p) (periplasm) (EC 3.4.16.4), no gene assigned.
- H2O + two linked disacharide pentapeptide and tripeptide murein units (uncrosslinked, middle of chain) ⇌ D-Alanine + two linked disacharide tetrapeptide and tripeptide murein units (uncrosslinked, middle of chain) in the cytosol. murein D,D-carboxypeptidase (murein5p3p) (periplasm) (EC 3.4.16.4), no gene assigned.
- H2O + two linked disacharide tetrapeptide murein units (uncrosslinked, middle of chain) ⇌ D-Alanine + two linked disacharide tetrapeptide and tripeptide murein units (uncrosslinked, middle of chain) in the cytosol. murein L,D-carboxypeptidase (murein4p4p) (periplasm) (EC 3.4.17.13), no gene assigned.
- H2O + two linked disacharide tetrapeptide and tripeptide murein units (uncrosslinked, middle of chain) ⇌ D-Alanine + two linked disacharide tripeptide murein units (uncrosslinked, middle of chain) in the cytosol. murein L,D-carboxypeptidase (murein4p3p) (periplasm) (EC 3.4.17.13), no gene assigned.
- H2O + two disacharide linked murein units, pentapeptide crosslinked tetrapeptide (A2pm->D-ala) (middle of chain) ⇌ two linked disacharide pentapeptide and tetrapeptide murein units (uncrosslinked, middle of chain) in the cytosol. murein D,D-endopeptidase (murein5px4p) (periplasm), no gene assigned.
- H2O + 5'-Ribonucleotide → Phosphate + H+ + Ribonucleoside in the cytosol. 5'-ribonucleotide phosphohydrolase (EC 3.1.3.5), no gene assigned.
- H2O + O2 + Prenyl-L-cysteine → H2O2 + L-Cysteine + Prenal in the cytosol. S-prenyl-L-cysteine:oxygen oxidoreductase (EC 1.8.3.5), no gene assigned.
- CTP + L-Cysteine + 4-phosphopantothenate → Phosphate + H+ + CDP + (R)-4'-Phosphopantothenoyl-L-cysteine in the cytosol. phosphopantothenate-cysteine ligase (EC 6.3.2.5), no gene assigned.
- H2S2O3 + O-Acetyl-L-serine + trdrd → Acetate + Sulfite + L-Cysteine + trdox in the cytosol. cysteine synthase (Thiosulfate) (EC 4.2.99.8, 2.5.1.47, 2.5.1.49), no gene assigned.
- H2O2 + 2 Cl- + 2 RH ⇌ 2 H2O + 2 RCl in the cytosol. Chloride:hydrogen-peroxide oxidoreductase (EC 1.11.1.10), no gene assigned.
- H2O + NAD + RCHO → NADH + Carboxylic acid + 2 H+ in the cytosol. Aldehyde:NAD+ oxidoreductase (EC 1.2.1.3), no gene assigned.
- H2O + Acyl phosphate → Phosphate + Carboxylic acid + 2 H+ in the cytosol. Acyl phosphate phosphohydrolase (EC 3.6.1.7), no gene assigned.
- NADH + H+ + Ketone → NAD + Secondary alcohol in the cytosol. Secondary_alcohol:NAD+ oxidoreductase (EC 1.1.1.1), no gene assigned.
- H2O + Phosphate monoester → Phosphate + Alcohol + H+ in the cytosol. Orthophosphoric-monoester phosphohydrolase (alkaline optimum) (EC 3.1.3.1, 3.1.3.2), no gene assigned.
- H2O + Carboxylic ester → Carboxylic acid + Alcohol + H+ in the cytosol. Carboxylic-ester hydrolase (EC 3.1.1.1), no gene assigned.
- 2 S-Adenosyl-L-methionine + S + Dethiobiotin → 2 L-Methionine + BIOT + 2 5'-Deoxyadenosine in the cytosol. Dethiobiotin:sulfur sulfurtransferase (EC 2.8.1.6), no gene assigned.
- S-Adenosyl-L-methionine + Dihydroflavodoxin + [Formate C-acetyltransferase]-glycine ⇌ L-Methionine + 5'-Deoxyadenosine + Flavodoxin semiquinone + [Formate C-acetyltransferase]-glycin-2-yl radical in the cytosol. Formate acetyltransferase-glycine (EC 1.97.1.4), no gene assigned.
- 2 H2O + Lecithin → 2 Carboxylic acid + 2 H+ + Glycerophosphocholine in the cytosol. 2-Lysophosphatidylcholine acylhydrolase (EC 3.1.1.5), no gene assigned.
- O2 + (S)-2-Hydroxyacid → H2O2 + 2-Oxo acid in the cytosol. (S)-2-Hydroxy-acid:oxygen 2-oxidoreductase (EC 1.1.3.15), no gene assigned.
- NADH + H+ + trans-2,3-Dehydroacyl-[acyl-carrier protein] → NAD + Acyl-[acyl-carrier protein] in the cytosol. acyl-[acyl-carrier-protein]:NAD+ oxidoreductase (EC 1.3.1.9), no gene assigned.
- NADPH + H+ + trans-2,3-Dehydroacyl-[acyl-carrier protein] → NADP + Acyl-[acyl-carrier protein] in the cytosol. Acyl-[acyl-carrier protein]:NADP+ oxidoreductase (A-specific) (EC 1.3.1.10, 1.3.1.39), no gene assigned.
- NADH + H+ + Q → NAD + QH2 in the cytosol. NADH:ubiquinone oxidoreductase (EC 1.6.5.3), no gene assigned.
- tRNA uridine → tRNA pseudouridine in the cytosol. tRNA-uridine uracilmutase (EC 5.4.99.12), no gene assigned.
- H2O + ADP-D-ribosyl-[dinitrogen reductase] ⇌ ADP-D-ribose + [Dinitrogen reductase] in the cytosol. ADP-D-ribosyl-[dinitrogen reductase] ADPribosylhydrolase (EC 3.2.2.24), no gene assigned.
- ATP + [L-Glutamate:ammonia ligase (ADP-forming)] → PPi + Adenylyl-[L-glutamate:ammonia ligase (ADP-forming)] in the cytosol. ATP:[L-glutamate:ammonia ligase (ADP-forming)] adenylyltransferase (EC 2.7.7.42), no gene assigned.
- Base Q + tRNA guanine → H+ + Guanine + tRNA queuine in the cytosol. tRNA-guanine:queuine tRNA-ribosyltransferase (EC 2.4.2.29), no gene assigned.
- H2O + Monocarboxylic acid amide → NH3 + Carboxylic acid in the cytosol. Monocarboxylic acid amide amidohydrolase (EC 3.5.1.4), no gene assigned.
- NAD + Protein dithiol → NADH + H+ + Protein disulfide in the cytosol. NADH:protein-disulfide oxidoreductase (EC 1.8.1.8), no gene assigned.
- NADP + Protein dithiol ⇌ NADPH + H+ + Protein disulfide in the cytosol. NADPH:protein-disulfide oxidoreductase (EC 1.8.1.8), no gene assigned.
- H2O + R-S-Glutathione ⇌ L-Glutamate + R-S-Alanylglycine in the cytosol. (5-Glutamyl)-peptide:amino-acid 5-glutamyltransferase (EC 2.3.2.2), no gene assigned.
- ATP + L-Glutamate + 10-Formyltetrahydrofolate → ADP + Phosphate + H+ + 10-Formyl-THF-L-glutamate in the cytosol. 10-Formyltetrahydrofolate:L-glutamate ligase (ADP-forming) (EC 6.3.2.12, 6.3.2.17), no gene assigned.
- ATP + L-Glutamate + 10-Formyl-THF-L-glutamate → ADP + Phosphate + H+ + 10-Formyl-THF-polyglutamate in the cytosol. 10-Formyltetrahydrofolyl L-glutamate:L-glutamate gamma-ligase (EC 6.3.2.17), no gene assigned.
- L-Glutamate + Aromatic oxo acid → 2-Oxoglutarate + 3 H+ + Aromatic amino acid in the cytosol. Aromatic-amino-acid:2-oxoglutarate aminotransferase (EC 2.6.1.57), no gene assigned.
- L-Glutamate + H+ + L-3-Cyanoalanine → H2O + CO2 + gamma-Glutamyl-3-aminopropiononitrile in the cytosol. (5-Glutamyl)-peptide:amino-acid 5-glutamyltransferase (EC 2.3.2.2), no gene assigned.
- UDP-glucose + (Glycerophosphate)n ⇌ UDP + alpha-D-Glucosylpoly(glycerol phosphate) in the cytosol. UDPglucose:poly(glycerol-phosphate) alpha-D-glucosyltransferase (EC 2.4.1.52), no gene assigned.
- H2O + S-(2-Hydroxyacyl)glutathione → GSH + 2-Hydroxy carboxylate in the cytosol. S-(2-Hydroxyacyl)glutathione hydrolase (EC 3.1.2.6), no gene assigned.
- 2 GSH + 2 H+ + Arsenate ⇌ H2O + Oxidized glutathione + Arsenite in the cytosol. arsenate reductase (EC 1.20.4.1), no gene assigned.
- H+ + Amino acid + (5-L-Glutamyl)-peptide ⇌ Peptide + 5-L-Glutamyl amino acid in the cytosol. (5-Glutamyl)-peptide:amino-acid 5-glutamyltransferase (EC 2.3.2.2), no gene assigned.
- H+ + Se-Methylselenocysteine + (5-L-Glutamyl)-peptide ⇌ 5-L-Glutamyl-Se-methylselenocysteine + Peptide in the cytosol. (5-Glutamyl)-peptide:amino-acid 5-glutamyltransferase (EC 2.3.2.2), no gene assigned.
- H2O + N-Substituted aminoacyl-tRNA → H+ + tRNA + N-Substituted amino acid in the cytosol. Aminoacyl-tRNA aminoacylhydrolase (EC 3.1.1.29), no gene assigned.
- trdrd + Ribonucleoside diphosphate → H2O + 2'-Deoxyribonucleoside diphosphate + trdox in the cytosol. 2'-Deoxyribonucleoside diphosphate:oxidized-thioredoxin (EC 1.17.4.1), no gene assigned.
- Ribonucleoside triphosphate + trdrd → H2O + 2'-Deoxyribonucleoside triphosphate + trdox in the cytosol. 2'-Deoxyribonucleoside triphosphate:oxydized-thioredoxin (EC 1.17.4.2), no gene assigned.
- H2O + GM1 → Galactose + GM2 in the cytosol. D-Galactosyl-N-acetyl-D-galactosaminyl-(N-acetylneuraminyl)-D- (EC 3.2.1.23), no gene assigned.
- cis-3-Chloro-2-propene-1-ol → 2 H+ + cis-3-Chloroallyl aldehyde in the cytosol. rxn06889 (EC 1.1.1.1), no gene assigned.
- H2O + Formyl-L-methionyl peptide ⇌ Formate + H+ + Methionyl peptide in the cytosol. Formyl-L-methionyl peptide amidohydrolase (EC 3.5.1.88), no gene assigned.
- 2 H+ + O2- + Reduced rubredoxin ⇌ H2O2 + Oxidized rubredoxin in the cytosol. rubredoxin:superoxide oxidoreductase (EC 1.15.1.2), no gene assigned.
- H2O + H+ + N-Carbamoyl-L-amino acid ⇌ CO2 + NH3 + L-Amino acid in the cytosol. N-carbamoyl-L-amino acid amidohydrolase (EC 3.5.1.87), no gene assigned.
- H2O + Amide → NH3 + Carboxylic acid in the cytosol. rxn07056 (EC 3.5.1.1, 3.5.1.2, 3.5.1.3, 3.5.1.4, 3.5.1.5, 3.5.1.6, 3.5.1.12, 3.5.1.19, 3.5.1.20, 3.5.1.29, 3.5.1.30, 3.5.1.35, 3.5.1.38, 3.5.1.42, 3.5.1.43, 3.5.1.44), no gene assigned.
- UDPglucuronate + N-Acetyl-beta-D-galactosaminyl-(1->4)-beta-D- glucuronosylproteoglycan ⇌ UDP + beta-D-Glucuronosyl-(1->3)-N-acetyl-beta-D-galactosaminyl-(1->4)- beta-D-glucuronosylproteoglycan in the cytosol. alpha-D-glucuronate:N-acetyl-beta-D-galactosaminyl-(1->4)-beta-D- (EC 2.4.1.226), no gene assigned.
- NADH + H+ + Chinone → NAD + Quinol in the cytosol. NADH:quinone oxidoreductase (EC 1.6.5.2), no gene assigned.
- 2 GTP ⇌ 2 PPi + cdiGMP in the cytosol. rxn07846 (EC 4.6.1.-), no gene assigned.
- NADPH + H+ + Acetoacetyl-ACP → NADP + (R)-3-Hydroxyacyl-[acyl-carrier protein] in the cytosol. 3-oxoacyl-[acyl-carrier-protein] reductase (n-C4:0) (EC 1.1.1.100), no gene assigned.
- H+ + Malonyl-acyl-carrierprotein- + cis-dec-3-enoyl-[acyl-carrier protein] → CO2 + ACP + 3-oxo-cis-dodec-5-enoyl-[acyl-carrier protein] in the cytosol. 3-oxoacyl-[acyl-carrier-protein] synthase (n-C12:1) (EC 2.3.1.41), no gene assigned.
- Tetradecenoyl-ACP + 1-tetradec-7-enoyl-sn-glycerol 3-phosphate ⇌ ACP + 1,2-ditetradec-7-enoyl-sn-glycerol 3-phosphate in the cytosol. 1-tetradec-7-enoyl-sn-glycerol 3-phosphate O-acyltransferase (n-C14:1) (EC 2.3.1.51), no gene assigned.
- Octadecenoyl-ACP + 1-octadec-11-enoyl-sn-glycerol 3-phosphate ⇌ ACP + 1,2-dioctadec-11-enoyl-sn-glycerol 3-phosphate in the cytosol. 1-octadec-7-enoyl-sn-glycerol 3-phosphate O-acyltransferase (n-C18:1) (EC 2.3.1.51), no gene assigned.
- 6 NADPH + 9 H+ + 3 Malonyl-acyl-carrierprotein- + Iso-C7:0 ACP ⇌ 3 H2O + 6 NADP + 3 CO2 + 3 ACP + Iso-C13:0 ACP in the cytosol. b-ketoacyl synthetase (Iso-C13:0) (EC 2.3.1.41), no gene assigned.
- 8 NADPH + 12 H+ + 4 Malonyl-acyl-carrierprotein- + Iso-C6:0 ACP ⇌ 4 H2O + 8 NADP + 4 CO2 + 4 ACP + Iso-C14:0 ACP in the cytosol. b-ketoacyl synthetase (Iso-C14:0) (EC 2.3.1.41), no gene assigned.
- 8 NADPH + 12 H+ + 4 Malonyl-acyl-carrierprotein- + Iso-C7:0 ACP ⇌ 4 H2O + 8 NADP + 4 CO2 + 4 ACP + iso-C15:0 ACP in the cytosol. b-ketoacyl synthetase (Iso-C15:0) (EC 2.3.1.41), no gene assigned.
- 10 NADPH + 15 H+ + 5 Malonyl-acyl-carrierprotein- + Fatty Acid (n-C5:0 ACP) ⇌ 5 H2O + 10 NADP + 5 CO2 + 5 ACP + pentadecanoyl-ACP (n-C15:0ACP) in the cytosol. b-ketoacyl synthetase (C15:0) (EC 2.3.1.41), no gene assigned.
- 10 NADPH + 15 H+ + 5 Malonyl-acyl-carrierprotein- + Iso-C6:0 ACP ⇌ 5 H2O + 10 NADP + 5 CO2 + 5 ACP + Iso-C16:0 ACP in the cytosol. b-ketoacyl synthetase (Iso-C16:0) (EC 2.3.1.41), no gene assigned.
- 10 NADPH + 15 H+ + 5 Malonyl-acyl-carrierprotein- + Iso-C7:0 ACP ⇌ 5 H2O + 10 NADP + 5 CO2 + 5 ACP + Iso-C17:0 ACP in the cytosol. b-ketoacyl synthetase (Iso-C17:0) (EC 2.3.1.41), no gene assigned.
- 12 NADPH + 18 H+ + 6 Malonyl-acyl-carrierprotein- + Fatty Acid (n-C5:0 ACP) ⇌ 6 H2O + 12 NADP + 6 CO2 + 6 ACP + heptadecanoyl-ACP (n-C17:0ACP) in the cytosol. b-ketoacyl synthetase (C17:0) (EC 2.3.1.41), no gene assigned.
- CTP + 1,2-dioctadec-11-enoyl-sn-glycerol 3-phosphate ⇌ PPi + CDP-1,2-dioctadec-11-enoylglycerol in the cytosol. CDP-diacylglycerol synthetase (n-C18:1) (EC 2.7.7.41), no gene assigned.
- L-Serine + CDP-1,2-dioctadec-11-enoylglycerol → CMP + H+ + phosphatidylserine dioctadec-11-enoyl in the cytosol. Phosphatidylserine syntase (n-C18:1) (EC 2.7.8.8), no gene assigned.
- 2 H+ + phosphatidylserine dioctadec-11-enoyl ⇌ CO2 + phosphatidylethanolamine dioctadec-11-enoyl in the cytosol. Phosphatidylserine decarboxylase (n-C18:1) (EC 4.1.1.65), no gene assigned.
- CTP + 1,2-ditetradec-7-enoyl-sn-glycerol 3-phosphate ⇌ PPi + CDP-1,2-ditetradec-7-enoylglycerol in the cytosol. CDP-diacylglycerol synthetase (n-C14:1) (EC 2.7.7.41), no gene assigned.
- L-Serine + CDP-1,2-ditetradec-7-enoylglycerol → CMP + H+ + phosphatidylserine ditetradec-7-enoyl in the cytosol. Phosphatidylserine syntase (n-C14:1) (EC 2.7.8.8), no gene assigned.
- 2 H+ + phosphatidylserine ditetradec-7-enoyl ⇌ CO2 + phosphatidylethanolamine ditetradec-7-enoyl in the cytosol. Phosphatidylserine decarboxylase (n-C14:1) (EC 4.1.1.65), no gene assigned.
- NADPH + H+ + 3-oxo-cis-dodec-5-enoyl-[acyl-carrier protein] → NADP + (R)-3-hydroxy-cis-dodec-5-enoyl-[acyl-carrier protein] in the cytosol. 3-oxoacyl-[acyl-carrier-protein] reductase (n-C12:1) (EC 1.1.1.100), no gene assigned.
- H+ + Malonyl-acyl-carrierprotein- + Palmitoyl-ACP → CO2 + ACP + 3-Oxooctadecanoyl-[acyl-carrier protein] in the cytosol. 3-oxoacyl-[acyl-carrier-protein] synthase (n-C18:0) (EC 2.3.1.41), no gene assigned.
- NADPH + H+ + 3-Oxooctadecanoyl-[acyl-carrier protein] → NADP + R-3-Hydroxyoctadecanoyl-acyl-carrierprotein- in the cytosol. 3-oxoacyl-[acyl-carrier-protein] reductase (n-C18:0) (EC 1.1.1.100), no gene assigned.
- Dodecanoyl-ACP + 1-dodecanoyl-sn-glycerol 3-phosphate → ACP + 1,2-didodecanoyl-sn-glycerol 3-phosphate in the cytosol. 1-tetradecanoyl-sn-glycerol 3-phosphate O-acyltransferase (n-C12:0) (EC 2.3.1.51), no gene assigned.
- CTP + 1,2-didodecanoyl-sn-glycerol 3-phosphate ⇌ PPi + CDP-1,2-didodecanoylglycerol in the cytosol. CDP-diacylglycerol synthetase (n-C12:0) (EC 2.7.7.41), no gene assigned.
- L-Serine + CDP-1,2-didodecanoylglycerol → CMP + H+ + phosphatidylserine didodecanoyl in the cytosol. Phosphatidylserine syntase (n-C12:0) (EC 2.7.8.8), no gene assigned.
- 2 H+ + phosphatidylserine didodecanoyl ⇌ CO2 + phosphatidylethanolamine didodecanoyl in the cytosol. Phosphatidylserine decarboxylase (n-C12:0) (EC 4.1.1.65), no gene assigned.
- Myristoyl-ACP + 1-tetradecanoyl-sn-glycerol 3-phosphate → ACP + 1,2-ditetradecanoyl-sn-glycerol 3-phosphate in the cytosol. 1-tetradecanoyl-sn-glycerol 3-phosphate O-acyltransferase (n-C14:0) (EC 2.3.1.51), no gene assigned.
- CTP + 1,2-ditetradecanoyl-sn-glycerol 3-phosphate ⇌ PPi + CDP-1,2-ditetradecanoylglycerol in the cytosol. CDP-diacylglycerol synthetase (n-C14:0) (EC 2.7.7.41), no gene assigned.
- L-Serine + CDP-1,2-ditetradecanoylglycerol → CMP + H+ + phosphatidylserine ditetradecanoyl in the cytosol. Phosphatidylserine syntase (n-C14:0) (EC 2.7.8.8), no gene assigned.
- 2 H+ + phosphatidylserine ditetradecanoyl ⇌ CO2 + phosphatidylethanolamine ditetradecanoyl in the cytosol. Phosphatidylserine decarboxylase (n-C14:0) (EC 4.1.1.65), no gene assigned.
- Palmitoyl-ACP + 1-hexadecanoyl-sn-glycerol 3-phosphate → ACP + 1,2-dihexadecanoyl-sn-glycerol 3-phosphate in the cytosol. 1-hexadecanoyl-sn-glycerol 3-phosphate O-acyltransferase (n-C16:0) (EC 2.3.1.51), no gene assigned.
- CTP + 1,2-dihexadecanoyl-sn-glycerol 3-phosphate ⇌ PPi + CDP-1,2-dihexadecanoylglycerol in the cytosol. CDP-diacylglycerol synthetase (n-C16:0) (EC 2.7.7.41), no gene assigned.
- L-Serine + CDP-1,2-dihexadecanoylglycerol → CMP + H+ + phosphatidylserine dihexadecanoyl in the cytosol. Phosphatidylserine syntase (n-C16:0) (EC 2.7.8.8), no gene assigned.
- 2 H+ + phosphatidylserine dihexadecanoyl ⇌ CO2 + phosphatidylethanolamine dihexadecanoyl in the cytosol. Phosphatidylserine decarboxylase (n-C16:0) (EC 4.1.1.65), no gene assigned.
- S-Adenosyl-L-methionine + S + Dethiobiotin → L-Methionine + H+ + BIOT + 5'-Deoxyadenosine in the cytosol. Biotin synthase (EC 2.8.1.6), no gene assigned.
- ATP + 1,2-Diacyl-sn-glycerol didodecanoyl → ADP + 1,2-didodecanoyl-sn-glycerol 3-phosphate in the cytosol. diacylglycerol kinase (n-C12:0) (EC 2.7.1.107), no gene assigned.
- ATP + 1,2-Diacyl-sn-glycerol ditetradecanoyl → ADP + 1,2-ditetradecanoyl-sn-glycerol 3-phosphate in the cytosol. diacylglycerol kinase (n-C14:0) (EC 2.7.1.107), no gene assigned.
- ATP + 1,2-Diacyl-sn-glycerol ditetradec-7-enoyl → ADP + 1,2-ditetradec-7-enoyl-sn-glycerol 3-phosphate in the cytosol. diacylglycerol kinase (n-C14:1) (EC 2.7.1.107), no gene assigned.
- ATP + 1,2-Diacyl-sn-glycerol dihexadecanoyl → ADP + 1,2-dihexadecanoyl-sn-glycerol 3-phosphate in the cytosol. diacylglycerol kinase (n-C16:0) (EC 2.7.1.107), no gene assigned.
- ATP + 1,2-Diacyl-sn-glycerol dihexadec-9-enoyl → ADP + 1,2-dihexadec-9-enoyl-sn-glycerol 3-phosphate in the cytosol. diacylglycerol kinase (n-C16:1) (EC 2.7.1.107), no gene assigned.
- CTP + 1,2-dihexadec-9-enoyl-sn-glycerol 3-phosphate ⇌ PPi + CDP-1,2-dihexadec-9-enoylglycerol in the cytosol. CDP-diacylglycerol synthetase (n-C16:1) (EC 2.7.7.41), no gene assigned.
- L-Serine + CDP-1,2-dihexadec-9-enoylglycerol → CMP + H+ + phosphatidylserine dihexadec-9-enoyl in the cytosol. Phosphatidylserine syntase (n-C16:1) (EC 2.7.8.8), no gene assigned.
- 2 H+ + phosphatidylserine dihexadec-9-enoyl ⇌ CO2 + phosphatidylethanolamine dihexadec-9enoyl in the cytosol. Phosphatidylserine decarboxylase (n-C16:1) (EC 4.1.1.65), no gene assigned.
- ATP + 1,2-Diacyl-sn-glycerol dioctadecanoyl → ADP + 1,2-dioctadecanoyl-sn-glycerol 3-phosphate in the cytosol. diacylglycerol kinase (n-C18:0) (EC 2.7.1.107), no gene assigned.
- ATP + 1,2-Diacyl-sn-glycerol dioctadec-11-enoyl → ADP + 1,2-dioctadec-11-enoyl-sn-glycerol 3-phosphate in the cytosol. diacylglycerol kinase (n-C18:1) (EC 2.7.1.107), no gene assigned.
- NADH + H+ + trans-3-cis-5-dodecenoyl-[acyl-carrier protein] → NAD + cis-dodec-5-enoyl-[acyl-carrier protein] in the cytosol. enoyl-[acyl-carrier-protein] reductase (NADH) (n-C12:1) (EC 1.3.1.9), no gene assigned.
- H+ + Malonyl-acyl-carrierprotein- + cis-dodec-5-enoyl-[acyl-carrier protein] → CO2 + ACP + 3-oxo-cis-myristol-7-eoyl-[acyl-carrier protein] in the cytosol. 3-oxoacyl-[acyl-carrier-protein] synthase (n-C14:1) (EC 2.3.1.41), no gene assigned.
- NADPH + H+ + 3-oxo-cis-myristol-7-eoyl-[acyl-carrier protein] → NADP + (R)-3-hydroxy-cis-myristol-7-eoyl-[acyl-carrier protein] in the cytosol. 3-oxoacyl-[acyl-carrier-protein] reductase (n-C14:1) (EC 1.1.1.100), no gene assigned.
- NADPH + H+ + trans-3-cis-5-dodecenoyl-[acyl-carrier protein] → NADP + cis-dodec-5-enoyl-[acyl-carrier protein] in the cytosol. enoyl-[acyl-carrier-protein] reductase (NADPH) (n-C12:1) (EC 1.3.1.10), no gene assigned.
- NADH + H+ + trans-3-cis-7-myristoleoyl-[acyl-carrier protein] → NAD + Tetradecenoyl-ACP in the cytosol. enoyl-[acyl-carrier-protein] reductase (NADH) (n-C14:1) (EC 1.3.1.9), no gene assigned.
- H+ + Malonyl-acyl-carrierprotein- + Tetradecenoyl-ACP → CO2 + ACP + 3-oxo-cis-palm-9-eoyl-[acyl-carrier protein] in the cytosol. 3-oxoacyl-[acyl-carrier-protein] synthase (n-C16:1) (EC 2.3.1.41), no gene assigned.
- NADPH + H+ + 3-oxo-cis-palm-9-eoyl-[acyl-carrier protein] → NADP + (R)-3-hydroxy-cis-palm-9-eoyl-[acyl-carrier protein] in the cytosol. 3-oxoacyl-[acyl-carrier-protein] reductase (n-C16:1) (EC 1.1.1.100), no gene assigned.
- NADPH + H+ + trans-3-cis-7-myristoleoyl-[acyl-carrier protein] → NADP + Tetradecenoyl-ACP in the cytosol. enoyl-[acyl-carrier-protein] reductase (NADPH) (n-C14:1) (EC 1.3.1.10), no gene assigned.
- NADH + H+ + trans-3-cis-9-palmitoleoyl-[acyl-carrier protein] → NAD + Hexadecenoyl-ACP in the cytosol. enoyl-[acyl-carrier-protein] reductase (NADH) (n-C16:1) (EC 1.3.1.9), no gene assigned.
- H+ + Malonyl-acyl-carrierprotein- + Hexadecenoyl-ACP → CO2 + ACP + 3-oxo-cis-vacc-11-enoyl-[acyl-carrier protein] in the cytosol. 3-oxoacyl-[acyl-carrier-protein] synthase (n-C18:1) (EC 2.3.1.41), no gene assigned.
- NADPH + H+ + 3-oxo-cis-vacc-11-enoyl-[acyl-carrier protein] → NADP + (R)-3-hydroxy-cis-vacc-11-enoyl-[acyl-carrier protein] in the cytosol. 3-oxoacyl-[acyl-carrier-protein] reductase (n-C18:1) (EC 1.1.1.100), no gene assigned.
- Hexadecenoyl-ACP + 1-hexadec-9-enoyl-sn-glycerol 3-phosphate → ACP + 1,2-dihexadec-9-enoyl-sn-glycerol 3-phosphate in the cytosol. 1-hexadec-7-enoyl-sn-glycerol 3-phosphate O-acyltransferase (n-C16:1) (EC 2.3.1.51), no gene assigned.
- NADPH + H+ + trans-3-cis-9-palmitoleoyl-[acyl-carrier protein] → NADP + Hexadecenoyl-ACP in the cytosol. enoyl-[acyl-carrier-protein] reductase (NADPH) (n-C16:1) (EC 1.3.1.10), no gene assigned.